L-histidine biosynthesis in Chelonobacter oris

Class: Amino-acid biosynthesis. Proteins placed by automatic annotation (unreviewed entries).

Sub-pathway: L-histidine from 5-phospho-alpha-D-ribose 1-diphosphate
Step 1 of 9: ATP phosphoribosyltransferase (EC 2.4.2.17). Genes: hisG (OA57_01170, A0A0A3AWE7)
  1-(5-phospho-beta-D-ribosyl)-ATP + diphosphate = 5-phospho-alpha-D-ribose 1-diphosphate + ATP [RHEA:18473]
Step 3 of 9: phosphoribosyl-AMP cyclohydrolase (EC 3.5.4.19); phosphoribosyl-ATP diphosphatase (EC 3.6.1.31). Genes: hisI (OA57_01205, A0A0A3AWM0)
  1-(5-phospho-beta-D-ribosyl)-5'-AMP + H2O = 1-(5-phospho-beta-D-ribosyl)-5-[(5-phospho-beta-D-ribosylamino)methylideneamino]imidazole-4-carboxamide [RHEA:20049]
  1-(5-phospho-beta-D-ribosyl)-ATP + H2O = 1-(5-phospho-beta-D-ribosyl)-5'-AMP + diphosphate + H(+) [RHEA:22828]
Step 4 of 9: 1-(5-phosphoribosyl)-5-[(5-phosphoribosylamino)methylideneamino]imidazole-4-carboxamide isomerase (EC 5.3.1.16). Genes: hisA (OA57_01195, A0A0A3BD19)
  1-(5-phospho-beta-D-ribosyl)-5-[(5-phospho-beta-D-ribosylamino)methylideneamino]imidazole-4-carboxamide = 5-[(5-phospho-1-deoxy-D-ribulos-1-ylimino)methylamino]-1-(5-phospho-beta-D-ribosyl)imidazole-4-carboxamide [RHEA:15469]
Step 5 of 9: imidazole glycerol-phosphate synthase (EC 4.3.2.10). Genes: hisF (OA57_01200, A0A0A3AWF3)
  5-[(5-phospho-1-deoxy-D-ribulos-1-ylimino)methylamino]-1-(5-phospho-beta-D-ribosyl)imidazole-4-carboxamide + L-glutamine = D-erythro-1-(imidazol-4-yl)glycerol 3-phosphate + 5-amino-1-(5-phospho-beta-D-ribosyl)imidazole-4-carboxamide + L-glutamate + H(+) [RHEA:24793]
Step 5 of 9: imidazole glycerol-phosphate synthase (EC 4.3.2.10); glutaminase (EC 3.5.1.2). Genes: hisH (OA57_01190, A0A0A3APU0)
  5-[(5-phospho-1-deoxy-D-ribulos-1-ylimino)methylamino]-1-(5-phospho-beta-D-ribosyl)imidazole-4-carboxamide + L-glutamine = D-erythro-1-(imidazol-4-yl)glycerol 3-phosphate + 5-amino-1-(5-phospho-beta-D-ribosyl)imidazole-4-carboxamide + L-glutamate + H(+) [RHEA:24793]
  L-glutamine + H2O = L-glutamate + NH4(+) [RHEA:15889]
Step 6 of 9: imidazoleglycerol-phosphate dehydratase (EC 4.2.1.19); histidinol-phosphatase (EC 3.1.3.15). Genes: hisB (OA57_01185, A0A0A3BD72)
  D-erythro-1-(imidazol-4-yl)glycerol 3-phosphate = 3-(imidazol-4-yl)-2-oxopropyl phosphate + H2O [RHEA:11040]
  L-histidinol phosphate + H2O = L-histidinol + phosphate [RHEA:14465]
Step 7 of 9: histidinol-phosphate transaminase (EC 2.6.1.9). Genes: hisC (OA57_01180, A0A0A3AUI3), hisC (OA57_03765, A0A0A3AUR0)
  L-histidinol phosphate + 2-oxoglutarate = 3-(imidazol-4-yl)-2-oxopropyl phosphate + L-glutamate [RHEA:23744]
Step 9 of 9: histidinol dehydrogenase (EC 1.1.1.23). Genes: hisD (OA57_01175, A0A0A3APZ6)
  L-histidinol + 2 NAD(+) + H2O = L-histidine + 2 NADH + 3 H(+) [RHEA:20641]
